# Vancomycin resistance - Herbaspirillum huttiense
KEGG pathway hhf01502
Organism: Herbaspirillum huttiense (Prokaryotes > Bacteria > Betaproteobacteria > Herbaspirillum)
The steps and any description are KEGG's general ones. This genome's genes are matched to them by orthology.
Only part of this genome's gene assignments is listed here.
Class: Human Diseases > Drug resistance: antimicrobial

Vancomycin (VCM) is a glycopeptide antibiotic agent that inhibits the synthesis of peptidolgycan in the production of bacterial cell walls. It is active in most Gram-positive bacteria and acts by binding to the D-Ala-D-Ala C-terminus of pentapeptide, thus blocking the addition of subunits to the peptidoglycan backbone. The resistance to VCM was first described among enterococci in the late 1980s in Europe. Subsequently, vancomycin-resistant enteococci (VRE) have been observed in many countries. The genes encoding resistance are carried on plasmids that can tranfer themselves from cell to cell and on tranponsons that can jump from plamids to the chromosome. Up to now, at least six resistance operon types are characterized, namely VanA, VanB, VanC, VanD, VanE and VanG. The VanA and VanB operons are detected on plasmids or in the chromosome, whereas the rest are found in the chromosome. In addition, Streptomyces, which is non-pathogenic, non-glycopeptide-producing actinomycete, also shows high-level resistance to VCM. In Streptomyces, novel genes (vanK and vanJ) are characterized with no counterparts found in the resistance clusters of pathogenic bacteria. The expression of vancomycin resistance pathway is induced by the VanS-VanR two component system, and D-Ala-D-Lac or D-Ala-D-Ser dipsipeptides are formed in place of D-Ala-D-Ala dipeptide. Thus, VCM cannot bind to pentadepsipeptide[D-Lac] or pentadepsipeptide[D-Ser]. The D-Ala-D-Lac variation shows high levels of resistance to VCM, especially in VanA type, wheras the D-Ala-D-Ser variation shows low levels of resistance. The modified pepidoglycan can interact with cross-linking enzymes (PBPs), thus cell wall is successfully formed.

## Genes
E2K99_01765: phospho-N-acetylmuramoyl-pentapeptide-transferase [K01000; EC 2.7.8.13]
alr (E2K99_11235): alanine racemase [K01775; EC 5.1.1.1]
E2K99_01790: D-alanine--D-alanine ligase [K01921; EC 6.3.2.4]
murF (E2K99_01760): UDP-N-acetylmuramoyl-tripeptide--D-alanyl-D-alanine ligase [K01929; EC 6.3.2.10]
murG (E2K99_01780): undecaprenyldiphospho-muramoylpentapeptide beta-N-acetylglucosaminyltransferase [K02563; EC 2.4.1.227]
